D-alanine biosynthesis in Polynucleobacter wuianus

Class: Amino-acid biosynthesis. Proteins placed by automatic annotation (unreviewed entries).

Sub-pathway: D-alanine from L-alanine
Step 1 of 1: alanine racemase (EC 5.1.1.1). Genes: A8O14_05445 (A0A191UIK8)
  L-alanine = D-alanine [RHEA:20249]
